Gluconeogenesis in Pantherophis guttatus

Class: Carbohydrate biosynthesis. Proteins placed by automatic annotation (unreviewed entries).

Member: phosphoenolpyruvate carboxykinase (GTP) (EC 4.1.1.32). Genes: PCK1 (A0A6P9CYZ2)
  oxaloacetate + GTP = phosphoenolpyruvate + GDP + CO2 [RHEA:10388]
  L-seryl-[protein] + GTP = O-phospho-L-seryl-[protein] + GDP + H(+) [RHEA:64020]
Member: fructose-bisphosphatase (EC 3.1.3.11). Genes: LOC117661373 (A0A6P9B8J3), LOC117661374 (A0A6P9BDE2)
  beta-D-fructose 1,6-bisphosphate + H2O = beta-D-fructose 6-phosphate + phosphate [RHEA:11064]
Member: glucose-6-phosphatase (EC 3.1.3.9). Genes: LOC117664847 (A0A6P9BQ20), LOC117665055 (A0A6P9BXS6)
  D-glucose 6-phosphate + H2O = D-glucose + phosphate [RHEA:16689]
Member: triose-phosphate isomerase (EC 5.3.1.1); methylglyoxal synthase (EC 4.2.3.3). Genes: TPI1 (A0A6P9BG07)
  D-glyceraldehyde 3-phosphate = dihydroxyacetone phosphate [RHEA:18585]
  dihydroxyacetone phosphate = methylglyoxal + phosphate [RHEA:17937]
Other members. Genes: G6PC3 (A0A6P9BUK3)
